Proline biosynthesis in Methylophaga nitratireducenticrescens JAM1

Genome GCF_000260985.4 (Gammaproteobacteria); 3 of 4 orthologous groups present.

- ProB, Glutamate 5-kinase (COG0263; EC 2.7.2.11): Q7A_RS02745 (WP_014705804.1, 376 aa)
  L-glutamate + ATP = L-glutamyl 5-phosphate + ADP
- ProA, Gamma-glutamyl phosphate reductase (COG0014; EC 1.2.1.41): Q7A_RS06230 (WP_014706488.1, 418 aa)
  L-glutamate 5-semialdehyde + phosphate + NADP(+) = L-glutamyl 5-phosphate + NADPH + H(+)
- ProC, Pyrroline-5-carboxylate reductase (COG0345; EC 1.5.1.2): Q7A_RS03260 (WP_014705909.1, 277 aa)
  (1) L-proline + NAD(+) = (S)-1-pyrroline-5-carboxylate + NADH + 2 H(+). (2) L-proline + NADP(+) = (S)-1-pyrroline-5-carboxylate + NADPH + 2 H(+)
Not found in this genome: OCDMu (COG2423)
